Igkv6-29
Organism: Mus musculus (translated from human by orthology)
Evidence: text mining, prediction, high-throughput screens or automatic expansion of pathway diagrams; not curated as such by hand
Identifier: A0A0G2JEI6

Text-mined or predicted regulation:
- Transcription factors without a cited paper, each regulates transcription of Igkv6-29: Ctcf [PAZAR, DoRothEA confidence D]